# ABC transporters - Cellulomonas dongxiuzhuiae
KEGG pathway cdon02010
Organism: Cellulomonas dongxiuzhuiae (Prokaryotes > Bacteria > Actinomycetota > Cellulomonas)
Derived from the reference map by orthology, which does not show that the pathway is active here.
Only part of this genome's gene assignments is listed here.
Class: Environmental Information Processing > Membrane transport

## Interactions and regulation (reference wiring, genes placed by orthology)
  Orthophosphate is linked to the complex of KKR89_03280 [pstB] + pstA + pstC + pstS (relation type not given).
  Alkanesulfonate is linked to the complex of KKR89_06765 [ssuB]/KKR89_15160 [ssuB]/KKR89_17630 [ssuB] + KKR89_06755 [ssuC]/KKR89_15155 [ssuC] + KKR89_06760 [ssuA]/KKR89_15150 [ssuA] (relation type not given).
  Hemine is linked to the complex of KKR89_17300 [hrtA] + KKR89_17305 [hrtB] (relation type not given).
  Spermidine/Putrescine is linked to the complex of KKR89_07310 [potA] + KKR89_07315 [potB] + KKR89_07320 [potC] + KKR89_07305 [potD] (relation type not given).
  Thiamine is linked to the complex of KKR89_01115 [thiQ] + KKR89_01110 [thiP] + KKR89_01105 [thiB] (relation type not given).
  Molybdate is linked to the complex of KKR89_08590 [modC] + modB + modA (relation type not given).
  L-Cystine is linked to the complex of KKR89_05825 [tcyC] + KKR89_05820 [tcyB] + KKR89_05815 [tcyA] (relation type not given).
  L-Glutamate is linked to the complex of KKR89_07560 [gluA] + KKR89_07545 [gluD] + KKR89_07550 [gluC] + KKR89_07555 [gluB] (relation type not given).
  Maltose/Maltodextrin is linked to ugpC (relation type not given).
  Betaine/Choline/L-Proline is linked to the complex of KKR89_06545 [opuA] + KKR89_06535 [opuBD]/KKR89_06540 [opuBD] (relation type not given).
  Galactose oligosaccharide/Cyclomaltodextrin/Maltodextrin is linked to the complex of ugpC + KKR89_11000 [ganQ] + KKR89_11010 [cycB] (relation type not given).
  L-Valine/L-Leucine/L-Isoleucine is linked to the complex of KKR89_09900 [livF] + KKR89_09895 [livG] + KKR89_09890 [livM] + KKR89_09885 [livH] + KKR89_09905 [livK] (relation type not given).
  Melibiose/Raffinose/Isomaltotriose is linked to the complex of ugpC + KKR89_05565 [msmG]/KKR89_15185 [msmG]/KKR89_16685 [msmG] + KKR89_05560 [msmF]/KKR89_15190 [msmF]/KKR89_16690 [msmF] + KKR89_05555 [msmE]/KKR89_15195 [msmE]/KKR89_15200 [msmE] (relation type not given).
  Mannitol/D-Sorbitol is linked to ugpC (relation type not given).
  Urea is linked to the complex of urtE + urtD + urtC + urtB + urtA (relation type not given).
  Sucrose/Maltose/alpha,alpha-Trehalose is linked to the complex of KKR89_16010 [aglE] + ugpC + KKR89_16000 [aglG] + KKR89_16005 [aglF] (relation type not given).
  Aldotetraouronic acid is linked to the complex of KKR89_13875 [lplC]/KKR89_14900 [lplC] + KKR89_13880 [lplB]/KKR89_14905 [lplB] + KKR89_14895 [lplA] (relation type not given).
  Oligopeptide is linked to KKR89_00370 [oppF]/KKR89_09835 [oppF] (relation type not given).
  alpha,alpha-Trehalose/Maltose is linked to the complex of KKR89_04720 [thuG] + KKR89_04715 [thuF] (relation type not given).
  Glutathione is linked to the complex of KKR89_04795 [gsiD] + KKR89_04790 [gsiC] + KKR89_04785 [gsiB] (relation type not given).
  Cellobiose is linked to the complex of ugpC + KKR89_12005 [cebG] + KKR89_12000 [cebF] + KKR89_11995 [cebE] (relation type not given).
  alpha-1,5-L-Arabinobiose/alpha-1,5-L-Arabinotriose/alpha-1,5-L-Arabinotetraose is linked to the complex of ugpC + KKR89_15610 [araQ] + KKR89_15615 [araP] (relation type not given).
  Chitobiose is linked to the complex of KKR89_06400 [dasC] + KKR89_06395 [dasB] + ugpC (relation type not given).
  Coelichelin/Fe-enterobactin is linked to the complex of KKR89_12800 [fagD] + KKR89_12805 [fepD] + KKR89_12815 [fepC] + KKR89_12810 [fepG] (relation type not given).
  D-Glucose/D-Mannose is linked to ugpC (relation type not given).
  Adenosine/Inosine/Uridine is linked to the complex of KKR89_04975 [bmpA] + KKR89_04990 [nupC] + KKR89_04980 [nupA] + KKR89_04985 [nupB] (relation type not given).
  Zinc cation is linked to the complex of KKR89_11065 [znuC] + KKR89_11070 [znuB] + KKR89_11060 [znuA] (relation type not given).
  D-Xylose is linked to KKR89_12535 [xylG] (relation type not given).
  AI-2/D-Ribose/D-Xylose is linked to the complex of KKR89_02460 [rbsA] + KKR89_02450 [rbsC] (relation type not given).
  D-Galactofuranose is linked to the complex of KKR89_15115 [ytfQ] + KKR89_15110 [ytfR] + KKR89_15100 [ytfT]/KKR89_15105 [ytfT] (relation type not given).
  Biotin is linked to the complex of KKR89_08205 [bioN] + KKR89_08210 [bioM] (relation type not given).

## Genes
  KKR89_09895: ABC transporter ATP-binding protein [K01995]
  KKR89_09900: ABC transporter ATP-binding protein [K01996]
  KKR89_09885: branched-chain amino acid ABC transporter permease [K01997]
  KKR89_09890: branched-chain amino acid ABC transporter permease [K01998]
  KKR89_09905: ABC transporter substrate-binding protein [K01999]
  KKR89_08590: ATP-binding cassette domain-containing protein [K02017; EC 7.3.2.5]
  modB (KKR89_08595): molybdate ABC transporter permease subunit [K02018]
  modA (KKR89_08600): molybdate ABC transporter substrate-binding protein [K02020]
  KKR89_03280: phosphate ABC transporter ATP-binding protein [K02036; EC 7.3.2.1]
  pstC (KKR89_03270): phosphate ABC transporter permease subunit PstC [K02037]
  pstA (KKR89_03275): phosphate ABC transporter permease PstA [K02038]
  pstS (KKR89_03265): phosphate ABC transporter substrate-binding protein PstS [K02040]
  KKR89_01115: ABC transporter ATP-binding protein [K02062; EC 7.6.2.15]
  KKR89_01110: iron ABC transporter permease [K02063]
  KKR89_01105: thiamine ABC transporter substrate-binding protein [K02064]
  KKR89_05815: amino acid ABC transporter substrate-binding protein [K02424]
  KKR89_06535: ABC transporter permease subunit [K05846]
  KKR89_06540: ABC transporter permease subunit [K05846]
  KKR89_06545: ABC transporter ATP-binding protein [K05847; EC 7.6.2.9]
  KKR89_04975: BMP family ABC transporter substrate-binding protein [K07335]
  ftsX (KKR89_06110): permease-like cell division protein FtsX [K09811]
  ftsE (KKR89_06105): cell division ATP-binding protein FtsE [K09812]
  KKR89_17305: ABC transporter permease [K09813]
  KKR89_17300: ABC transporter ATP-binding protein [K09814; EC 7.6.2.-]
  KKR89_11060: metal ABC transporter substrate-binding protein [K09815]
  KKR89_11070: metal ABC transporter permease [K09816]
  KKR89_11065: ATP-binding cassette domain-containing protein [K09817; EC 7.2.2.20]
  KKR89_07555: glutamate ABC transporter substrate-binding protein [K10005]
  KKR89_07550: amino acid ABC transporter permease [K10006]
  KKR89_07545: amino acid ABC transporter permease [K10007]
  KKR89_07560: amino acid ABC transporter ATP-binding protein [K10008; EC 7.4.2.1]
  KKR89_05820: amino acid ABC transporter permease [K10009]
  KKR89_05825: amino acid ABC transporter ATP-binding protein [K10010; EC 7.4.2.1]
  ugpC (KKR89_03350): sn-glycerol-3-phosphate ABC transporter ATP-binding protein UgpC [K10112; EC 7.5.2.-]
  ugpC (KKR89_04725): sn-glycerol-3-phosphate ABC transporter ATP-binding protein UgpC [K10112; EC 7.5.2.-]
  KKR89_05555: extracellular solute-binding protein [K10117]
  KKR89_15195: extracellular solute-binding protein [K10117]
  KKR89_15200: extracellular solute-binding protein [K10117]
  KKR89_05560: sugar ABC transporter permease [K10118]
  KKR89_15190: sugar ABC transporter permease [K10118]
  KKR89_16690: sugar ABC transporter permease [K10118]
  KKR89_05565: carbohydrate ABC transporter permease [K10119]
  KKR89_15185: carbohydrate ABC transporter permease [K10119]
  KKR89_16685: carbohydrate ABC transporter permease [K10119]
  KKR89_16010: ABC transporter substrate-binding protein [K10232]
  KKR89_16005: sugar ABC transporter permease [K10233]
  KKR89_16000: carbohydrate ABC transporter permease [K10234]
  KKR89_04715: sugar ABC transporter permease [K10237]
  KKR89_04720: carbohydrate ABC transporter permease [K10238]
  KKR89_11995: ABC transporter substrate-binding protein [K10240]
  KKR89_12000: sugar ABC transporter permease [K10241]
  KKR89_12005: carbohydrate ABC transporter permease [K10242]
  KKR89_02450: ABC transporter permease [K10440]
  KKR89_02460: sugar ABC transporter ATP-binding protein [K10441; EC 7.5.2.7]
  KKR89_12535: ATP-binding cassette domain-containing protein [K10545; EC 7.5.2.10]
  KKR89_12555: sugar-binding protein [K10546]
  KKR89_12545: sugar ABC transporter permease [K10547]
  KKR89_12550: ATP-binding cassette domain-containing protein [K10548; EC 7.5.2.-]
  KKR89_15110: sugar ABC transporter ATP-binding protein [K10820; EC 7.5.2.9]
  KKR89_00370: ABC transporter ATP-binding protein [K10823]
  KKR89_09835: ABC transporter ATP-binding protein [K10823]
  KKR89_07305: spermidine/putrescine ABC transporter substrate-binding protein [K11069]
  KKR89_07320: ABC transporter permease [K11070]
  KKR89_07315: ABC transporter permease [K11071]
  KKR89_07310: ABC transporter ATP-binding protein [K11072; EC 7.6.2.11]
  urtA (KKR89_03505): urea ABC transporter substrate-binding protein [K11959]
  urtB (KKR89_03510): urea ABC transporter permease subunit UrtB [K11960]
  urtC (KKR89_03515): urea ABC transporter permease subunit UrtC [K11961]
  urtD (KKR89_03520): urea ABC transporter ATP-binding protein UrtD [K11962]
  urtE (KKR89_03525): urea ABC transporter ATP-binding subunit UrtE [K11963]
  KKR89_04785: ABC transporter family substrate-binding protein [K13889]
  KKR89_04790: ABC transporter permease [K13890]
  KKR89_04795: ABC transporter permease [K13891]
  KKR89_06760: aliphatic sulfonate ABC transporter substrate-binding protein [K15553]
  KKR89_15150: ABC transporter substrate-binding protein [K15553]
  KKR89_06755: ABC transporter permease [K15554]
  KKR89_15155: ABC transporter permease [K15554]
  KKR89_06765: ABC transporter ATP-binding protein [K15555; EC 7.6.2.14]
  KKR89_15160: ABC transporter ATP-binding protein [K15555; EC 7.6.2.14]
  KKR89_17630: ABC transporter ATP-binding protein [K15555; EC 7.6.2.14]
  KKR89_11010: extracellular solute-binding protein [K15770]
  KKR89_11000: sugar ABC transporter permease [K15772]
  cydC (KKR89_11465): thiol reductant ABC exporter subunit CydC [K16012]
  cydD (KKR89_11460): thiol reductant ABC exporter subunit CydD [K16013]
  KKR89_08205: energy-coupling factor transporter transmembrane protein EcfT [K16783]
  KKR89_08210: energy-coupling factor ABC transporter ATP-binding protein [K16784; EC 7.6.2.-]
  KKR89_15615: sugar ABC transporter permease [K17235]
  KKR89_15610: carbohydrate ABC transporter permease [K17236]
  KKR89_14895: extracellular solute-binding protein [K17318]
  KKR89_13880: ABC transporter permease subunit [K17319]
  KKR89_14905: ABC transporter permease subunit [K17319]
  KKR89_13875: carbohydrate ABC transporter permease [K17320]
  KKR89_14900: carbohydrate ABC transporter permease [K17320]
  KKR89_06395: sugar ABC transporter permease [K17330]
  KKR89_06400: carbohydrate ABC transporter permease [K17331]
  KKR89_06475: ATP-binding cassette domain-containing protein [K18230]
  KKR89_10385: ABC transporter ATP-binding protein/permease [K18887]
  KKR89_10380: ABC transporter ATP-binding protein/permease [K18888]
  KKR89_12805: iron ABC transporter permease [K23186]
  KKR89_12810: iron chelate uptake ABC transporter family permease subunit [K23187]
  KKR89_12815: ABC transporter ATP-binding protein [K23188; EC 7.2.2.17, 7.2.2.-]
  KKR89_15115: ABC transporter substrate-binding protein [K23508]
  KKR89_15100: sugar ABC transporter permease YjfF [K23509]
  KKR89_15105: ABC transporter permease [K23509]
  KKR89_04985: ABC transporter permease [K23535]
  KKR89_04990: ABC transporter permease [K23536]
  KKR89_04980: ABC transporter ATP-binding protein [K23537]
  KKR89_12800: ABC transporter substrate-binding protein [K25286]
